D-ribose degradation in Shewanella piezotolerans WP3

Class: Carbohydrate metabolism. Proteins placed by automatic annotation (unreviewed entries).

Sub-pathway: D-ribose 5-phosphate from beta-D-ribopyranose
Step 2 of 2: ribokinase (EC 2.7.1.15). Genes: rbsK (swp_3807, B8CQM0)
  D-ribose + ATP = D-ribose 5-phosphate + ADP + H(+) [RHEA:13697]
